# gene23487-v1.0-hybrid targets

Organism: Fragaria vesca
Source: PlantRegMap
Method: promoter scan with the factor's binding motif, no further support

Genes with the motif in their promoter (212):
gene00212-v1.0-hybrid gene00330-v1.0-hybrid gene00464-v1.0-hybrid gene00676-v1.0-hybrid gene00723-v1.0-hybrid gene00828-v1.0-hybrid gene00829-v1.0-hybrid gene00842-v1.0-hybrid gene00869-v1.0-hybrid gene00964-v1.0-hybrid gene01687-v1.0-hybrid gene01709-v1.0-hybrid gene01960-v1.0-hybrid gene02256-v1.0-hybrid gene02283-v1.0-hybrid gene02458-v1.0-hybrid gene02697-v1.0-hybrid gene02712-v1.0-hybrid gene03257-v1.0-hybrid gene03356-v1.0-hybrid gene03631-v1.0-hybrid gene03655-v1.0-hybrid gene03947-v1.0-hybrid gene04226-v1.0-hybrid gene04266-v1.0-hybrid
gene04402-v1.0-hybrid gene04852-v1.0-hybrid gene04905-v1.0-hybrid gene04942-v1.0-hybrid gene05001-v1.0-hybrid gene05238-v1.0-hybrid gene05474-v1.0-hybrid gene05910-v1.0-hybrid gene06507-v1.0-hybrid gene06556-v1.0-hybrid gene06557-v1.0-hybrid gene07838-v1.0-hybrid gene07844-v1.0-hybrid gene08144-v1.0-hybrid gene08333-v1.0-hybrid gene08419-v1.0-hybrid gene08528-v1.0-hybrid gene08649-v1.0-hybrid gene08663-v1.0-hybrid gene08665-v1.0-hybrid gene08953-v1.0-hybrid gene09567-v1.0-hybrid gene09574-v1.0-hybrid gene09654-v1.0-hybrid gene09916-v1.0-hybrid
gene10146-v1.0-hybrid gene10622-v1.0-hybrid gene10623-v1.0-hybrid gene10874-v1.0-hybrid gene11075-v1.0-hybrid gene11166-v1.0-hybrid gene11217-v1.0-hybrid gene11218-v1.0-hybrid gene11311-v1.0-hybrid gene11422-v1.0-hybrid gene11950-v1.0-hybrid gene11972-v1.0-hybrid gene12040-v1.0-hybrid gene12041-v1.0-hybrid gene12056-v1.0-hybrid gene12546-v1.0-hybrid gene12770-v1.0-hybrid gene12780-v1.0-hybrid gene12909-v1.0-hybrid gene13073-v1.0-hybrid gene13076-v1.0-hybrid gene13120-v1.0-hybrid gene13252-v1.0-hybrid gene13655-v1.0-hybrid gene13656-v1.0-hybrid
gene13715-v1.0-hybrid gene14033-v1.0-hybrid gene14036-v1.0-hybrid gene14238-v1.0-hybrid gene14264-v1.0-hybrid gene14364-v1.0-hybrid gene14396-v1.0-hybrid gene14420-v1.0-hybrid gene14447-v1.0-hybrid gene14534-v1.0-hybrid gene14767-v1.0-hybrid gene14772-v1.0-hybrid gene14808-v1.0-hybrid gene14909-v1.0-hybrid gene15573-v1.0-hybrid gene15574-v1.0-hybrid gene15607-v1.0-hybrid gene15799-v1.0-hybrid gene15809-v1.0-hybrid gene15810-v1.0-hybrid gene15928-v1.0-hybrid gene16132-v1.0-hybrid gene16403-v1.0-hybrid gene16407-v1.0-hybrid gene16421-v1.0-hybrid
gene16477-v1.0-hybrid gene16482-v1.0-hybrid gene16728-v1.0-hybrid gene16784-v1.0-hybrid gene17048-v1.0-hybrid gene17073-v1.0-hybrid gene17345-v1.0-hybrid gene17375-v1.0-hybrid gene17711-v1.0-hybrid gene17885-v1.0-hybrid gene17924-v1.0-hybrid gene18553-v1.0-hybrid gene18625-v1.0-hybrid gene18662-v1.0-hybrid gene18795-v1.0-hybrid gene18876-v1.0-hybrid gene18945-v1.0-hybrid gene19335-v1.0-hybrid gene19783-v1.0-hybrid gene19784-v1.0-hybrid gene19842-v1.0-hybrid gene19845-v1.0-hybrid gene20052-v1.0-hybrid gene20057-v1.0-hybrid gene20402-v1.0-hybrid
gene20416-v1.0-hybrid gene20663-v1.0-hybrid gene20758-v1.0-hybrid gene20973-v1.0-hybrid gene21134-v1.0-hybrid gene21208-v1.0-hybrid gene21338-v1.0-hybrid gene21398-v1.0-hybrid gene22035-v1.0-hybrid gene22103-v1.0-hybrid gene22260-v1.0-hybrid gene22877-v1.0-hybrid gene23165-v1.0-hybrid gene23314-v1.0-hybrid gene23535-v1.0-hybrid gene23544-v1.0-hybrid gene23592-v1.0-hybrid gene23772-v1.0-hybrid gene23829-v1.0-hybrid gene23986-v1.0-hybrid gene24386-v1.0-hybrid gene24893-v1.0-hybrid gene24934-v1.0-hybrid gene25086-v1.0-hybrid gene25398-v1.0-hybrid
gene25510-v1.0-hybrid gene25511-v1.0-hybrid gene25908-v1.0-hybrid gene25926-v1.0-hybrid gene26024-v1.0-hybrid gene26127-v1.0-hybrid gene26205-v1.0-hybrid gene26498-v1.0-hybrid gene26664-v1.0-hybrid gene26723-v1.0-hybrid gene26850-v1.0-hybrid gene27116-v1.0-hybrid gene27267-v1.0-hybrid gene27490-v1.0-hybrid gene27491-v1.0-hybrid gene27494-v1.0-hybrid gene27726-v1.0-hybrid gene27945-v1.0-hybrid gene28358-v1.0-hybrid gene28563-v1.0-hybrid gene28599-v1.0-hybrid gene28600-v1.0-hybrid gene28611-v1.0-hybrid gene28906-v1.0-hybrid gene29002-v1.0-hybrid
gene29118-v1.0-hybrid gene29146-v1.0-hybrid gene29498-v1.0-hybrid gene29560-v1.0-hybrid gene29715-v1.0-hybrid gene29732-v1.0-hybrid gene29941-v1.0-hybrid gene29991-v1.0-hybrid gene29994-v1.0-hybrid gene30280-v1.0-hybrid gene30325-v1.0-hybrid gene30446-v1.0-hybrid gene30551-v1.0-hybrid gene30577-v1.0-hybrid gene30585-v1.0-hybrid gene30660-v1.0-hybrid gene30904-v1.0-hybrid gene31100-v1.0-hybrid gene31172-v1.0-hybrid gene31389-v1.0-hybrid gene31488-v1.0-hybrid gene31632-v1.0-hybrid gene31691-v1.0-hybrid gene31774-v1.0-hybrid gene31907-v1.0-hybrid
gene31921-v1.0-hybrid gene32239-v1.0-hybrid gene32400-v1.0-hybrid gene32597-v1.0-hybrid gene32598-v1.0-hybrid gene34100-v1.0-hybrid gene34125-v1.0-hybrid gene34136-v1.0-hybrid gene34149-v1.0-hybrid gene34150-v1.0-hybrid gene34293-v1.0-hybrid gene35094-v1.0-hybrid
